A KEGG organism pathway
Organism: Staphylococcus pseudintermedius HKU10-03 (Prokaryotes > Bacteria > Bacilli > Staphylococcus)
The steps and any description are KEGG's general ones. This genome's genes are matched to them by orthology.

## Reactions
* D-Ribose 5-phosphate + D-Glyceraldehyde 3-phosphate + L-Glutamine => Pyridoxal phosphate. D-Ribose 5-phosphate + D-Glyceraldehyde 3-phosphate + L-Glutamine <=> Pyridoxal phosphate + L-Glutamate + 3 H2O + Orthophosphate (R10089, EC 4.3.3.6). Catalysed by pyridoxal 5'-phosphate synthase pdxS subunit: SPSINT_0184; pyridoxal 5'-phosphate synthase pdxT subunit: SPSINT_0185.
* O-Phospho-4-hydroxy-L-threonine => 4-Hydroxy-L-threonine. O-Phospho-4-hydroxy-L-threonine + H2O <=> 4-Hydroxy-L-threonine + Orthophosphate (R05086, EC 4.2.3.1). Catalysed by threonine synthase: SPSINT_1060.
* Pyridoxal => Pyridoxal phosphate. ATP + Pyridoxal <=> ADP + Pyridoxal phosphate (R00174, EC 2.7.1.35). Catalysed by pyridoxine kinase: SPSINT_0263.
* Pyridoxine => Pyridoxine phosphate. ATP + Pyridoxine <=> ADP + Pyridoxine phosphate (R01909, EC 2.7.1.35). Catalysed by pyridoxine kinase: SPSINT_0263.
* Pyridoxamine => Pyridoxamine phosphate. ATP + Pyridoxamine <=> ADP + Pyridoxamine phosphate (R02493, EC 2.7.1.35). Catalysed by pyridoxine kinase: SPSINT_0263.

Name of this pathway: Vitamin B6 metabolism - Staphylococcus pseudintermedius HKU10-03
KEGG pathway ssd00750
Class: Metabolism > Metabolism of cofactors and vitamins

## Modules complete in this genome
* Pyridoxal phosphate biosynthesis, R5P + glyceraldehyde-3P + glutamine => pyridoxal-P (M00916)
